# Carbohydrate metabolism > fermentation > lactic acid fermentation

Organism: Utricularia gibba
Source: MapMan bin assignment (PLAZA 5.0)

Carbohydrate metabolism > fermentation > lactic acid fermentation > L-lactate dehydrogenase (2):
unitig_0.g1064, unitig_0.g1061

Identifier: 3.11.2
Parent bin: Carbohydrate metabolism > fermentation
Child terms with annotated genes: Carbohydrate metabolism > fermentation > lactic acid fermentation > L-lactate dehydrogenase (2)
